A KEGG organism pathway
Organism: Streptomyces glaucescens (Prokaryotes > Bacteria > Actinomycetota > Streptomyces)
Projected from a reference pathway through KEGG orthologs, so not all of it need apply to this organism.

Reactions
- p-Tolualdehyde => Toluate. p-Tolualdehyde + NADP+ + H2O <=> Toluate + NADPH + H+ (R05289, EC 1.2.1.28). Catalysed by benzaldehyde dehydrogenase (NAD): SGLAU_07175.
- 2-Methylbenzaldehyde => o-Toluate. 2-Methylbenzaldehyde + NADP+ + H2O <=> o-Toluate + NADPH + H+ (R05663, EC 1.2.1.28). Catalysed by benzaldehyde dehydrogenase (NAD): SGLAU_07175.
- 3-Methylbenzaldehyde => m-Methylbenzoate. 3-Methylbenzaldehyde + NADP+ + H2O <=> m-Methylbenzoate + NADPH + H+ (R05664, EC 1.2.1.28). Catalysed by benzaldehyde dehydrogenase (NAD): SGLAU_07175.
- 4-Hydroxy-2-oxopentanoate => Pyruvate + Acetaldehyde. Acetaldehyde + Pyruvate <=> 4-Hydroxy-2-oxopentanoate (R00750, EC 4.1.3.39). Catalysed by 4-hydroxy 2-oxovalerate aldolase: SGLAU_00920.

The pathway described above: Xylene degradation - Streptomyces glaucescens
KEGG pathway sgu00622
Class: Metabolism > Xenobiotics biodegradation and metabolism
